zeaxanthin biosynthesis

Organism: Zostera marina
Source: ZmarinaCyc enzyme list, placed on PMN pathways by enzyme name (computationally predicted pathway/genome database)

Reaction steps:
1. β-carotene + dioxygen + 2 reduced ferredoxin [iron-sulfur] cluster + 2 H+ => β-cryptoxanthin + H2O + 2 oxidized ferredoxin [iron-sulfur] cluster (EC 1.14.99.-; RXN-8025)
   enzyme: Beta-carotene 3-hydroxylase, encoded by Zosma01g12400, Zosma04g26480
2. β-cryptoxanthin + dioxygen + 2 reduced ferredoxin [iron-sulfur] cluster + 2 H+ => zeaxanthin + H2O + 2 oxidized ferredoxin [iron-sulfur] cluster (EC 1.14.99.-; RXN-8026)
   no enzyme is linked to this step in the database

Genes (2): Zosma01g12400, Zosma04g26480

Identifier: PWY-5944
Pathway class: C40 Carotenoid Biosynthesis
Part of: superpathway of carotenoid biosynthesis in plants
Linked pathways: β-carotene -> β-carotene biosynthesis
Evidence in the reference record: computational

Summary (from the reference record of this pathway):
General information: Carotenoids with cyclic ends are integral constituents of plants, algae and cyanobacteria photosynthetic reaction centers. Animals, including humans, cannot synthesize carotenoids, although they are an essential source of retinoids and vitamin A. These isoprenoids pigments are lipid-soluble and are involved in a variety of functions including: protection against photooxidative stress through energy-dissipation of excess light absorbed by the antenna pigments; light-harvest for photosynthesis; the prominent lutein, as well as zeaxanthin, are involved in the reduction of cataract and macular degeneration; others are exploited as coloring agents in flowers and fruits to attract pollinators (and in industry as food colorant) and agents of seed dispersal; finally they are precursors for the plant growth hormone abscisic acid and vitamin A (for a succinct review of the applications of carotenoids, see [PMID 15012246]). Carotenoids are C40 isoprenoids which consist of eight isoprene units and can be divided in two major groups: carotene and xanthophylls. Carotenes are linear or cyclized hydrocarbons such as lycopene, α-carotene and β-carotene. Xanthophylls are oxygenated derivatives (epoxy, keto or hydroxyl groups) of carotenes; for example: lutein, zeaxanthin. The carotenoid composition varies from species to species; the concentration and composition of xanthophylls are affected by light intensity and the accumulation of specific carotenoids in fruit and flower chromoplasts is a highly, developmentally regulated process [PMID 12232210, 8485401]. Important carotenoids variations are observed during fruit ripening (for review, see [PMID 10205893]). Higher plant chloroplasts typically accumulate lutein, β-carotene, violaxanthin and neoxanthin in the thylakoid membrane-bound photosystems [PMID 1885603]. β-Carotene is generally found in the reaction center where it plays a critical photoprotective role by quenching triplet chlorophyll and singlet oxygen, and can undergo rapid degradation during photooxidation. Adjacent to the reaction centers, in the core complex proteins, β-carotene and lutein can be found [PMID 1885603, 8444169]. Finally, the surrounding antenna complexes contain xanthophylls (lutein, violaxanthin and neoxanthin) [PMID 1885603, 8444169]. In the chromoplasts of ripening fruits and flower petals, and in the chloroplasts of senescing leaves, the carotenoids are found in membranes or in oil bodies or other structures within the stroma. This pathway: Carotenes are oxygenated in various ways (hydroxylation, epoxydation, de-epoxidation) to form xanthophylls which comprise most of the carotenoid pigments in the thylakoid membranes. Hydroxylations play an important role in the oxygenation of carotenes and are catalyzed by hydroxylases acting specifically onto β or ε rings. It has been postulated that the regulation of ε-cyclase, possibly through control of gene expression, determines xanthophylls composition in leaves and other plant tissues, since its products (δ-carotene) is destined to the α-carotene branch [PMID 10205893]. Zeaxanthin is one of the most common carotenoid alcohols found in nature. It is the pigment that gives corn, saffron, and many other plants their characteristic color. Zeaxanthin breaks down to form picrocrocin and safranal, which are responsible for the taste and aroma of saffron.
